Thiamine metabolism in unclassified Clostridiales 5 (metagenomic species pangenome msp_0311)
Subsystem of Gut microbiome atlas model msp_0311, a genome-scale metabolic model of unclassified Clostridiales 5 (metagenomic species pangenome msp_0311). It holds 10 reactions.
The model file names no subsystems; reactions are grouped by the subsystem or pathway that their identifiers have in BiGG, VMH, KEGG or MetaCyc, so a group may be only a fragment of its pathway.

reaction | equation | compartment | EC | gene rule | PMID
rxn02484: ATP:4-amino-5-hydroxymethyl-2-methylpyrimidine 5-phosphotransferase | ATP + Toxopyrimidine → ADP + 4-Amino-5-phosphomethyl-2-methylpyrimidine | cytosol | 2.7.1.49 | - | -
rxn03108: ATP:4-amino-2-methyl-5-phosphomethylpyrimidine phosphotransferase | ATP + 4-Amino-5-phosphomethyl-2-methylpyrimidine ⇌ ADP + 4-Amino-2-methyl-5-diphosphomethylpyrimidine | cytosol | 2.7.4.7 | - | -
rxn02305: 2-Methyl-4-amino-5-hydroxymethylpyrimidine-diphosphate:4-methyl-5- | H+ + 4-Methyl-5--2-phosphoethyl-thiazole + 4-Amino-2-methyl-5-diphosphomethylpyrimidine ⇌ PPi + Thiamine phosphate | cytosol | 2.5.1.3 | - | -
rxn01539: thiamin phosphatase, extracellular | H2O + Thiamine phosphate → Phosphate + H+ + Thiamin | cytosol | 3.1.3.-, 3.1.3.2 | - | -
rxn00440: ATP:thiamin pyrophosphotransferase | ATP + Thiamin → AMP + TPP | cytosol | 2.7.6.2 | - | -
rxn00436: Thiamin diphosphate phosphohydrolase | H2O + TPP → Phosphate + H+ + Thiamine phosphate | cytosol | 3.6.1.15 | - | -
rxn00437: ATP:thiamin pyrophosphotransferase | ATP + TPP ⇌ ADP + Thiamin triphosphate | cytosol | 2.7.4.15, 2.7.6.2 | - | -
rxn03075: ATP:4-methyl-5-(2-hydroxyethyl)-thiazole 2-phosphotransferase | ATP + 4-Methyl-5--2-hydroxyethyl-thiazole → ADP + 4-Methyl-5--2-phosphoethyl-thiazole | cytosol | 2.7.1.50 | - | -
rxn03909: 1-Deoxy-D-xylulose-5-phosphate pyruvate-lyase (carboxylating) | Pyruvate + H+ + Glyceraldehyde3-phosphate → CO2 + 1-deoxy-D-xylulose5-phosphate | cytosol | 2.2.1.7 | - | -
rxn07292: L-cysteine:[ThiI] sulfurtransferase | L-Cysteine + C15811 ⇌ L-Alanine + C15812 | cytosol | 2.8.1.7 | - | -